Carbon fixation in photosynthetic organisms - Camelina sativa (false flax)
KEGG pathway csat00710
Organism: Camelina sativa (false flax) (Eukaryotes > Plants > Eudicots > Mustard family)
Derived from the reference map by orthology, which does not show that the pathway is active here.
Class: Metabolism > Energy metabolism

## Reductive pentose phosphate cycle (Calvin cycle) (module M00165, complete in this genome)
(1) CO2 + D-Ribulose 1,5-bisphosphate => 3-Phospho-D-glycerate. D-Ribulose 1,5-bisphosphate + CO2 + H2O <=> 2 3-Phospho-D-glycerate (R00024, EC 4.1.1.39). Catalysed by ribulose-bisphosphate carboxylase large chain: 109132455, rbcL (26971514); ribulose-bisphosphate carboxylase small chain: 104701308, 104719509, 104719510, 104724195, 104724198, 104724199, 104733000, 104733001, 104733002, 104750505, 104787713.
(2) 3-Phospho-D-glycerate => 3-Phospho-D-glyceroyl phosphate. ATP + 3-Phospho-D-glycerate <=> ADP + 3-Phospho-D-glyceroyl phosphate (R01512, EC 2.7.2.3). Catalysed by phosphoglycerate kinase: 104703313, 104714251, 104745499, 104752392, 104765046, PGK1 (104776986).
(3) 3-Phospho-D-glyceroyl phosphate => D-Glyceraldehyde 3-phosphate. D-Glyceraldehyde 3-phosphate + Orthophosphate + NAD+ <=> 3-Phospho-D-glyceroyl phosphate + NADH + H+ (R01061, EC 1.2.1.12). Catalysed by glyceraldehyde 3-phosphate dehydrogenase (phosphorylating): 104703310, 104714247, 104739996, 104740315, 104744517, 104752389, 104755625, 104755947, 104764045, 104771812, GAPC2 (104772375), 104793704, 109124820.
(4) D-Glyceraldehyde 3-phosphate <=> Glycerone phosphate (R01015, EC 5.3.1.1). Catalysed by triosephosphate isomerase (TIM): 104702660, 104712176, 104713560, 104751772, 104781426, 109124493.
(5) D-Glyceraldehyde 3-phosphate + Glycerone phosphate => D-Fructose 1,6-bisphosphate. D-Fructose 1,6-bisphosphate <=> Glycerone phosphate + D-Glyceraldehyde 3-phosphate (R01068, EC 4.1.2.13). Catalysed by fructose-bisphosphate aldolase, class I: 104702675, 104709958, 104710018, 104711852, 104713576, 104716174, 104717589, 104717591, 104720806, 104722297, 104722298, 104729198, 104730750, 104730751, 104737820, 104751788, 104768554, 104779412, 104781146, 104782066, 104785880, 104791552, 104792423.
(6) D-Fructose 1,6-bisphosphate => D-Fructose 6-phosphate. D-Fructose 1,6-bisphosphate + H2O <=> D-Fructose 6-phosphate + Orthophosphate (R00762, EC 3.1.3.11). Catalysed by fructose-1,6-bisphosphatase I: 104711983, 104727069, 104742140, 104742417, 104757410, 104757922, 104762595, 104777536, 104781268, 104791677.
(7) D-Fructose 6-phosphate + D-Glyceraldehyde 3-phosphate <=> D-Erythrose 4-phosphate + D-Xylulose 5-phosphate (R01067, EC 2.2.1.1). Catalysed by transketolase: 104699822, 104711573, 104737765.
(8) D-Erythrose 4-phosphate + Glycerone phosphate => Sedoheptulose 1,7-bisphosphate. Sedoheptulose 1,7-bisphosphate <=> Glycerone phosphate + D-Erythrose 4-phosphate (R01829, EC 4.1.2.13). Catalysed by fructose-bisphosphate aldolase, class I: 104702675, 104709958, 104710018, 104711852, 104713576, 104716174, 104717589, 104717591, 104720806, 104722297, 104722298, 104729198, 104730750, 104730751, 104737820, 104751788, 104768554, 104779412, 104781146, 104782066, 104785880, 104791552, 104792423.
(9) From the product of step 7: D-Erythrose 4-phosphate + D-Fructose 6-phosphate => Sedoheptulose 7-phosphate + D-Glyceraldehyde 3-phosphate. Sedoheptulose 7-phosphate + D-Glyceraldehyde 3-phosphate <=> D-Erythrose 4-phosphate + D-Fructose 6-phosphate (R08575, EC 2.2.1.2). Catalysed by transaldolase: 104735344, 104755488.
(10) From the product of step 8: Sedoheptulose 1,7-bisphosphate => Sedoheptulose 7-phosphate. Sedoheptulose 1,7-bisphosphate + H2O <=> Sedoheptulose 7-phosphate + Orthophosphate (R01845, EC 3.1.3.37). Catalysed by sedoheptulose-bisphosphatase: 104712223, 104781469, 104791872.
(11) Sedoheptulose 7-phosphate + D-Glyceraldehyde 3-phosphate <=> D-Ribose 5-phosphate + D-Xylulose 5-phosphate (R01641, EC 2.2.1.1). Catalysed by transketolase: 104699822, 104711573, 104737765.
(12) D-Ribose 5-phosphate <=> D-Ribulose 5-phosphate (R01056, EC 5.3.1.6). Catalysed by ribose 5-phosphate isomerase A: 104771619, 104771620, 104779428, 104779436, 104779438.
(13) From the product of step 11: D-Xylulose 5-phosphate => D-Ribulose 5-phosphate. D-Ribulose 5-phosphate <=> D-Xylulose 5-phosphate (R01529, EC 5.1.3.1). Catalysed by ribulose-phosphate 3-epimerase: 104726726, 104762252, 109124667.
(14) D-Ribulose 5-phosphate => D-Ribulose 1,5-bisphosphate. ATP + D-Ribulose 5-phosphate <=> ADP + D-Ribulose 1,5-bisphosphate (R01523, EC 2.7.1.19). Catalysed by phosphoribulokinase: 104741801, 104757575, 104777237.

## C4-dicarboxylic acid cycle, NAD - malic enzyme type (module M00171, complete in this genome)
(1) Phosphoenolpyruvate => Oxaloacetate. Orthophosphate + Oxaloacetate <=> H2O + Phosphoenolpyruvate + CO2 (R00345, EC 4.1.1.31). Catalysed by phosphoenolpyruvate carboxylase: 104699409, 104742851, 104743532, 104745776, 104750713, 104750720, 104756949, 104758678, 104767516, 104776677, 104778268, 104779660, 104785107, 104787928.
(2) Oxaloacetate <=> L-Aspartate. L-Aspartate + 2-Oxoglutarate <=> Oxaloacetate + L-Glutamate (R00355, EC 2.6.1.1). Catalysed by aspartate aminotransferase, cytoplasmic: 104703889, 104705418, 104706286, 104714621, 104735164, 104736023, 104752934, 104769382, 104770321; aspartate aminotransferase, mitochondrial: 104700375, 104749778, 104786532.
(3) L-Aspartate <=> Oxaloacetate. Reaction R00355 (104703889, 104705418, 104706286, 104714621, 104735164, 104736023, 104752934, 104769382, 104770321, 104700375, 104749778, 104786532), as in step 2 of module M00171.
(4) Oxaloacetate => (S)-Malate. (S)-Malate + NAD+ <=> Oxaloacetate + NADH + H+ (R00342, EC 1.1.1.37). Catalysed by malate dehydrogenase: 104725128, 104726217, 104733545, 104738960, 104754575, 104760619, 104761735, 104762202, 104772755; malate dehydrogenase: 104702815, 104708150, 104711216, 104713721, 104734963, 104742843, 104751916, 104758669, 104769156, 104778260, 104780551, 104790958.
(5) (S)-Malate => Pyruvate. (S)-Malate + NAD+ <=> Pyruvate + CO2 + NADH + H+ (R00214, EC 1.1.1.39). Catalysed by malate dehydrogenase (decarboxylating): 104705320, 104712096, 104737720, 104748683, 104766630, 104793732.
(6) Pyruvate <=> L-Alanine. L-Alanine + 2-Oxoglutarate <=> Pyruvate + L-Glutamate (R00258, EC 2.6.1.2). Catalysed by alanine transaminase: 104701914, 104712838, 104740421, 104751082, 104756061, 104775837; glutamate--glyoxylate aminotransferase: 104701699, 104712607, 104741047, 104750897, 104756699, 104776459.
(7) L-Alanine <=> Pyruvate. Reaction R00258 (104701914, 104712838, 104740421, 104751082, 104756061, 104775837, 104701699, 104712607, 104741047, 104750897, 104756699, 104776459), as in step 6 of module M00171.
(8) Pyruvate => Phosphoenolpyruvate. ATP + Pyruvate + Orthophosphate <=> AMP + Phosphoenolpyruvate + Diphosphate (R00206, EC 2.7.9.1). Catalysed by pyruvate, orthophosphate dikinase: 104718428, 104718852, 104723606.

## C4-dicarboxylic acid cycle, NADP - malic enzyme type (module M00172, complete in this genome)
(1) Phosphoenolpyruvate => Oxaloacetate. Reaction R00345 (104699409, 104742851, 104743532, 104745776, 104750713, 104750720, 104756949, 104758678, 104767516, 104776677, 104778268, 104779660, 104785107, 104787928), as in step 1 of module M00171.
(2) Oxaloacetate => (S)-Malate. (S)-Malate + NADP+ <=> Oxaloacetate + NADPH + H+ (R00343, EC 1.1.1.82). Catalysed by malate dehydrogenase (NADP+): 104726404, 104735427, 104761929.
(3) (S)-Malate <=> Pyruvate + CO2. (S)-Malate + NADP+ <=> Pyruvate + CO2 + NADPH + H+ (R00216, EC 1.1.1.40). Catalysed by malate dehydrogenase (oxaloacetate-decarboxylating)(NADP+): 104702396, 104703472, 104705434, 104714412, 104735179, 104736612, 104747904, 104752560, 104766849, 104769401, 104771064.
(4) Pyruvate => Phosphoenolpyruvate. Reaction R00206 (104718428, 104718852, 104723606), as in step 8 of module M00171.

## Further reactions
- Oxaloacetate => Phosphoenolpyruvate. ATP + Oxaloacetate <=> ADP + Phosphoenolpyruvate + CO2 (R00341, EC 4.1.1.49). Catalysed by phosphoenolpyruvate carboxykinase (ATP): 104716334, 104720971, 104727226, 104729376, 104744151, 104762749.

## Modules complete in this genome
- C4-dicarboxylic acid cycle, phosphoenolpyruvate carboxykinase type (M00170)
- C4-dicarboxylic acid cycle, NAD - malic enzyme type (M00171)
- C4-dicarboxylic acid cycle, NADP - malic enzyme type (M00172)
- CAM (Crassulacean acid metabolism), dark (M00168)
- Reductive pentose phosphate cycle (Calvin cycle) (M00165)
- CAM (Crassulacean acid metabolism), light (M00169)
